1891097.9 (emmamglass/ProbioticsAndWomensHealth): Biotin metabolism
Organism: Macrococcoides goetzii
4 reactions and 7 genes.
The model file names no subsystems; reactions are grouped by the subsystem or pathway that their identifiers have in BiGG, VMH, KEGG or MetaCyc, so a group may be only a fragment of its pathway.
Identifiers like vas:GT360_05015 are KEGG genes, often of other species, which seem to stand in for this genome's matching genes.

1. S-Adenosyl-L-Methionine:Malonyl-Coa O-Methyltransferase, EC 2.1.1.197
   Malonyl-CoA + S-Adenosyl-L-methionine <=> Malonyl-CoA methyl ester + S-Adenosyl-homocysteine  (cytosol)
   Genes: vas:GT360_05015 or vbr:A6E01_08230 or dca:Desca_0057 or vfm:VFMJ11_A0868

2. 7,8-Diaminononanoate:carbon-dioxide cyclo-ligase, EC 6.3.3.3
   7-8-Diaminononanoate + ATP + CO2 => Dethiobiotin + ADP + Phosphate + 3 H+  (cytosol)
   Genes: sgl:SG1466

3. Biotin:CoA ligase (AMP-forming), EC 6.2.1.11, 6.3.4.10, 6.3.4.11
   BIOT + ATP => Biotinyl-5-AMP + PPi  (cytosol)
   Genes: wci:WS105_0555 or macr:BHM04_03585

4. Biotinyl-5'-AMP:apo-[carboxylase] ligase (AMP-forming), EC 6.3.4.10, 6.3.4.11, 6.3.4.15
   Apo-[carboxylase] + Biotinyl-5-AMP <=> AMP + 2 H+ + Holo-[carboxylase]  (cytosol)
   Genes: wci:WS105_0555 or macr:BHM04_03585